Sucrose metabolism in Exiguobacterium oxidotolerans

Class: Glycan biosynthesis. Proteins placed by automatic annotation (unreviewed entries).

Other members. Genes: scrB (EXIGUO9Y_110042, A0A653I328)
